N-acetylneuraminate degradation in Enterocloster clostridioformis

Class: Amino-sugar metabolism. Proteins placed by automatic annotation (unreviewed entries).

Sub-pathway: D-fructose 6-phosphate from N-acetylneuraminate
Step 3 of 5: N-acylglucosamine-6-phosphate 2-epimerase (EC 5.1.3.9). Genes: nanE_2 (NCTC11224_01121, A0A174CMN3), nanE_1 (NCTC11224_00938, A0A174FP76)
  an N-acyl-D-glucosamine 6-phosphate = an N-acyl-D-mannosamine 6-phosphate [RHEA:23932]
Step 5 of 5: glucosamine-6-phosphate deaminase (EC 3.5.99.6). Genes: nagB_1 (NCTC11224_00517, A0A174NQR4)
  alpha-D-glucosamine 6-phosphate + H2O = beta-D-fructose 6-phosphate + NH4(+) [RHEA:12172]
